Organism: Marchantia polymorpha
Source: MapMan bin assignment (MapMan store resource 538)

Genes assigned to this bin (1):
- mapoly0183s0011

MapMan bin: Cellular respiration > oxidative phosphorylation > alternative NAD(P)H dehydrogenase activities > type-II NAD(P)H dehydrogenase activities > NAD(P)H dehydrogenase (NDC)
Identifier: 2.4.2.1.3
Parent bin: Cellular respiration > oxidative phosphorylation > alternative NAD(P)H dehydrogenase activities > type-II NAD(P)H dehydrogenase activities
